Organism: Alkalicaulis satelles. Proteins placed by automatic annotation (unreviewed entries).

Sub-pathway: heme A from heme O
Step 1 of 1: heme a synthase (EC 1.17.99.9). Genes: ctaA (F1654_12270, A0A5M6ZEY2)
  Fe(II)-heme o + 2 A + H2O = Fe(II)-heme a + 2 AH2 [RHEA:63388]

Pathway: heme A biosynthesis (porphyrin-containing compound metabolism) in Alkalicaulis satelles.
